A KEGG organism pathway
Organism: Paracoccus tegillarcae (Prokaryotes > Bacteria > Alphaproteobacteria > Paracoccus)
The steps and any description are KEGG's general ones. This genome's genes are matched to them by orthology.

Reaction sequence 1
1) Acetyl-[acyl-carrier protein] + Malonyl-[acyl-carrier protein] => Acetoacetyl-[acp]. Acetyl-[acyl-carrier protein] + Malonyl-[acyl-carrier protein] <=> Acetoacetyl-[acp] + CO2 + Acyl-carrier protein (R04355, EC 2.3.1.179, 2.3.1.41). Catalysed by 3-oxoacyl-[acyl-carrier-protein] synthase I: CUV01_01960; 3-oxoacyl-[acyl-carrier-protein] synthase II: fabF (CUV01_12780).
2) Acetoacetyl-[acp] <=> (3R)-3-Hydroxybutanoyl-[acyl-carrier protein]. (3R)-3-Hydroxybutanoyl-[acyl-carrier protein] + NADP+ <=> Acetoacetyl-[acp] + NADPH + H+ (R04533, EC 1.1.1.100). Catalysed by 3-oxoacyl-[acyl-carrier protein] reductase: CUV01_03330, CUV01_07720, CUV01_15140, fabG (CUV01_18225).
3) (3R)-3-Hydroxybutanoyl-[acyl-carrier protein] <=> But-2-enoyl-[acyl-carrier protein]. (3R)-3-Hydroxybutanoyl-[acyl-carrier protein] <=> But-2-enoyl-[acyl-carrier protein] + H2O (R04428, EC 4.2.1.59). Catalysed by 3-hydroxyacyl-[acyl-carrier protein] dehydratase / trans-2-decenoyl-[acyl-carrier protein] isomerase: CUV01_01955; 3-hydroxyacyl-[acyl-carrier-protein] dehydratase: fabZ (CUV01_17110).
4) But-2-enoyl-[acyl-carrier protein] <=> Butyryl-[acp]. Butyryl-[acp] + NAD+ <=> But-2-enoyl-[acyl-carrier protein] + NADH + H+ (R04429, EC 1.3.1.9). Catalysed by enoyl-[acyl-carrier protein] reductase I: CUV01_01965, CUV01_13615. Alternatively: Butyryl-[acp] + NADP+ <=> But-2-enoyl-[acyl-carrier protein] + NADPH + H+ (R04430, EC 1.3.1.10). Catalysed by enoyl-[acyl-carrier protein] reductase I: CUV01_01965, CUV01_13615.
5) Butyryl-[acp] + Malonyl-[acyl-carrier protein] => 3-Oxohexanoyl-[acp]. Butyryl-[acp] + Malonyl-[acyl-carrier protein] <=> 3-Oxohexanoyl-[acp] + CO2 + Acyl-carrier protein (R04952, EC 2.3.1.179, 2.3.1.41). Catalysed by 3-oxoacyl-[acyl-carrier-protein] synthase I: CUV01_01960; 3-oxoacyl-[acyl-carrier-protein] synthase II: fabF.
6) 3-Oxohexanoyl-[acp] <=> (3R)-3-Hydroxyhexanoyl-[acyl-carrier protein]. (3R)-3-Hydroxyhexanoyl-[acyl-carrier protein] + NADP+ <=> 3-Oxohexanoyl-[acp] + NADPH + H+ (R04953, EC 1.1.1.100). Catalysed by 3-oxoacyl-[acyl-carrier protein] reductase: CUV01_03330, CUV01_07720, CUV01_15140, fabG.
7) (3R)-3-Hydroxyhexanoyl-[acyl-carrier protein] <=> trans-Hex-2-enoyl-[acp]. (3R)-3-Hydroxyhexanoyl-[acyl-carrier protein] <=> trans-Hex-2-enoyl-[acp] + H2O (R04954, EC 4.2.1.59). Catalysed by 3-hydroxyacyl-[acyl-carrier protein] dehydratase / trans-2-decenoyl-[acyl-carrier protein] isomerase: CUV01_01955; 3-hydroxyacyl-[acyl-carrier-protein] dehydratase: fabZ.
8) trans-Hex-2-enoyl-[acp] <=> Hexanoyl-[acp]. Hexanoyl-[acp] + NAD+ <=> trans-Hex-2-enoyl-[acp] + NADH + H+ (R04955, EC 1.3.1.9). Catalysed by enoyl-[acyl-carrier protein] reductase I: CUV01_01965, CUV01_13615. Alternatively: Hexanoyl-[acp] + NADP+ <=> trans-Hex-2-enoyl-[acp] + NADPH + H+ (R04956, EC 1.3.1.10). Catalysed by enoyl-[acyl-carrier protein] reductase I: CUV01_01965, CUV01_13615.
9) Hexanoyl-[acp] + Malonyl-[acyl-carrier protein] => 3-Oxooctanoyl-[acp]. Hexanoyl-[acp] + Malonyl-[acyl-carrier protein] <=> 3-Oxooctanoyl-[acp] + CO2 + Acyl-carrier protein (R04957, EC 2.3.1.179, 2.3.1.41). Catalysed by 3-oxoacyl-[acyl-carrier-protein] synthase I: CUV01_01960; 3-oxoacyl-[acyl-carrier-protein] synthase II: fabF.
10) 3-Oxooctanoyl-[acp] <=> (3R)-3-Hydroxyoctanoyl-[acyl-carrier protein]. (3R)-3-Hydroxyoctanoyl-[acyl-carrier protein] + NADP+ <=> 3-Oxooctanoyl-[acp] + NADPH + H+ (R04536, EC 1.1.1.100). Catalysed by 3-oxoacyl-[acyl-carrier protein] reductase: CUV01_03330, CUV01_07720, CUV01_15140, fabG.
11) (3R)-3-Hydroxyoctanoyl-[acyl-carrier protein] <=> trans-Oct-2-enoyl-[acp]. (3R)-3-Hydroxyoctanoyl-[acyl-carrier protein] <=> trans-Oct-2-enoyl-[acp] + H2O (R04537, EC 4.2.1.59). Catalysed by 3-hydroxyacyl-[acyl-carrier protein] dehydratase / trans-2-decenoyl-[acyl-carrier protein] isomerase: CUV01_01955; 3-hydroxyacyl-[acyl-carrier-protein] dehydratase: fabZ.
12) trans-Oct-2-enoyl-[acp] <=> Octanoyl-[acp]. Octanoyl-[acp] + NAD+ <=> trans-Oct-2-enoyl-[acp] + NADH + H+ (R04958, EC 1.3.1.9). Catalysed by enoyl-[acyl-carrier protein] reductase I: CUV01_01965, CUV01_13615. Alternatively: Octanoyl-[acp] + NADP+ <=> trans-Oct-2-enoyl-[acp] + NADPH + H+ (R04959, EC 1.3.1.10). Catalysed by enoyl-[acyl-carrier protein] reductase I: CUV01_01965, CUV01_13615.
13) Octanoyl-[acp] + Malonyl-[acyl-carrier protein] => 3-Oxodecanoyl-[acp]. Octanoyl-[acp] + Malonyl-[acyl-carrier protein] <=> 3-Oxodecanoyl-[acp] + CO2 + Acyl-carrier protein (R04960, EC 2.3.1.179, 2.3.1.41). Catalysed by 3-oxoacyl-[acyl-carrier-protein] synthase I: CUV01_01960; 3-oxoacyl-[acyl-carrier-protein] synthase II: fabF.
14) 3-Oxodecanoyl-[acp] <=> (3R)-3-Hydroxydecanoyl-[acyl-carrier protein]. (3R)-3-Hydroxydecanoyl-[acyl-carrier protein] + NADP+ <=> 3-Oxodecanoyl-[acp] + NADPH (R04534, EC 1.1.1.100). Catalysed by 3-oxoacyl-[acyl-carrier protein] reductase: CUV01_03330, CUV01_07720, CUV01_15140, fabG.
15) (3R)-3-Hydroxydecanoyl-[acyl-carrier protein] <=> trans-Dec-2-enoyl-[acp]. (3R)-3-Hydroxydecanoyl-[acyl-carrier protein] <=> trans-Dec-2-enoyl-[acp] + H2O (R04535, EC 4.2.1.59). Catalysed by 3-hydroxyacyl-[acyl-carrier protein] dehydratase / trans-2-decenoyl-[acyl-carrier protein] isomerase: CUV01_01955; 3-hydroxyacyl-[acyl-carrier-protein] dehydratase: fabZ.
16) trans-Dec-2-enoyl-[acp] <=> Decanoyl-[acp]. Decanoyl-[acp] + NAD+ <=> trans-Dec-2-enoyl-[acp] + NADH + H+ (R04961, EC 1.3.1.9). Catalysed by enoyl-[acyl-carrier protein] reductase I: CUV01_01965, CUV01_13615. Alternatively: Decanoyl-[acp] + NADP+ <=> trans-Dec-2-enoyl-[acp] + NADPH + H+ (R04962, EC 1.3.1.10). Catalysed by enoyl-[acyl-carrier protein] reductase I: CUV01_01965, CUV01_13615.
17) Decanoyl-[acp] + Malonyl-[acyl-carrier protein] => 3-Oxododecanoyl-[acp]. Decanoyl-[acp] + Malonyl-[acyl-carrier protein] <=> 3-Oxododecanoyl-[acp] + CO2 + Acyl-carrier protein (R04963, EC 2.3.1.179, 2.3.1.41). Catalysed by 3-oxoacyl-[acyl-carrier-protein] synthase I: CUV01_01960; 3-oxoacyl-[acyl-carrier-protein] synthase II: fabF.
18) 3-Oxododecanoyl-[acp] <=> (3R)-3-Hydroxydodecanoyl-[acyl-carrier protein]. (3R)-3-Hydroxydodecanoyl-[acyl-carrier protein] + NADP+ <=> 3-Oxododecanoyl-[acp] + NADPH + H+ (R04964, EC 1.1.1.100). Catalysed by 3-oxoacyl-[acyl-carrier protein] reductase: CUV01_03330, CUV01_07720, CUV01_15140, fabG.
19) (3R)-3-Hydroxydodecanoyl-[acyl-carrier protein] <=> trans-Dodec-2-enoyl-[acp]. (3R)-3-Hydroxydodecanoyl-[acyl-carrier protein] <=> trans-Dodec-2-enoyl-[acp] + H2O (R04965, EC 4.2.1.59). Catalysed by 3-hydroxyacyl-[acyl-carrier protein] dehydratase / trans-2-decenoyl-[acyl-carrier protein] isomerase: CUV01_01955; 3-hydroxyacyl-[acyl-carrier-protein] dehydratase: fabZ.
20) trans-Dodec-2-enoyl-[acp] <=> Dodecanoyl-[acyl-carrier protein]. Dodecanoyl-[acyl-carrier protein] + NAD+ <=> trans-Dodec-2-enoyl-[acp] + NADH + H+ (R04724, EC 1.3.1.9). Catalysed by enoyl-[acyl-carrier protein] reductase I: CUV01_01965, CUV01_13615. Alternatively: Dodecanoyl-[acyl-carrier protein] + NADP+ <=> trans-Dodec-2-enoyl-[acp] + NADPH + H+ (R04725, EC 1.3.1.10). Catalysed by enoyl-[acyl-carrier protein] reductase I: CUV01_01965, CUV01_13615.
21) Dodecanoyl-[acyl-carrier protein] + Malonyl-[acyl-carrier protein] => 3-Oxotetradecanoyl-[acp]. Dodecanoyl-[acyl-carrier protein] + Malonyl-[acyl-carrier protein] <=> 3-Oxotetradecanoyl-[acp] + CO2 + Acyl-carrier protein (R04726, EC 2.3.1.179, 2.3.1.41). Catalysed by 3-oxoacyl-[acyl-carrier-protein] synthase I: CUV01_01960; 3-oxoacyl-[acyl-carrier-protein] synthase II: fabF.
22) 3-Oxotetradecanoyl-[acp] <=> (3R)-3-Hydroxytetradecanoyl-[acyl-carrier protein]. (3R)-3-Hydroxytetradecanoyl-[acyl-carrier protein] + NADP+ <=> 3-Oxotetradecanoyl-[acp] + NADPH + H+ (R04566, EC 1.1.1.100). Catalysed by 3-oxoacyl-[acyl-carrier protein] reductase: CUV01_03330, CUV01_07720, CUV01_15140, fabG.
23) (3R)-3-Hydroxytetradecanoyl-[acyl-carrier protein] <=> trans-Tetradec-2-enoyl-[acp]. (3R)-3-Hydroxytetradecanoyl-[acyl-carrier protein] <=> trans-Tetradec-2-enoyl-[acp] + H2O (R04568, EC 4.2.1.59). Catalysed by 3-hydroxyacyl-[acyl-carrier protein] dehydratase / trans-2-decenoyl-[acyl-carrier protein] isomerase: CUV01_01955; 3-hydroxyacyl-[acyl-carrier-protein] dehydratase: fabZ.
24) trans-Tetradec-2-enoyl-[acp] <=> Tetradecanoyl-[acp]. Tetradecanoyl-[acp] + NAD+ <=> trans-Tetradec-2-enoyl-[acp] + NADH + H+ (R04966, EC 1.3.1.9). Catalysed by enoyl-[acyl-carrier protein] reductase I: CUV01_01965, CUV01_13615. Alternatively: Tetradecanoyl-[acp] + NADP+ <=> trans-Tetradec-2-enoyl-[acp] + NADPH + H+ (R04967, EC 1.3.1.10). Catalysed by enoyl-[acyl-carrier protein] reductase I: CUV01_01965, CUV01_13615.
25) Tetradecanoyl-[acp] + Malonyl-[acyl-carrier protein] => 3-Oxohexadecanoyl-[acp]. Tetradecanoyl-[acp] + Malonyl-[acyl-carrier protein] <=> 3-Oxohexadecanoyl-[acp] + CO2 + Acyl-carrier protein (R04968, EC 2.3.1.179, 2.3.1.41). Catalysed by 3-oxoacyl-[acyl-carrier-protein] synthase I: CUV01_01960; 3-oxoacyl-[acyl-carrier-protein] synthase II: fabF.
26) 3-Oxohexadecanoyl-[acp] <=> (3R)-3-Hydroxypalmitoyl-[acyl-carrier protein]. (3R)-3-Hydroxypalmitoyl-[acyl-carrier protein] + NADP+ <=> 3-Oxohexadecanoyl-[acp] + NADPH + H+ (R04543, EC 1.1.1.100). Catalysed by 3-oxoacyl-[acyl-carrier protein] reductase: CUV01_03330, CUV01_07720, CUV01_15140, fabG.
27) (3R)-3-Hydroxypalmitoyl-[acyl-carrier protein] <=> trans-Hexadec-2-enoyl-[acp]. (3R)-3-Hydroxypalmitoyl-[acyl-carrier protein] <=> trans-Hexadec-2-enoyl-[acp] + H2O (R04544, EC 4.2.1.59). Catalysed by 3-hydroxyacyl-[acyl-carrier protein] dehydratase / trans-2-decenoyl-[acyl-carrier protein] isomerase: CUV01_01955; 3-hydroxyacyl-[acyl-carrier-protein] dehydratase: fabZ.
28) trans-Hexadec-2-enoyl-[acp] <=> Hexadecanoyl-[acp]. Hexadecanoyl-[acp] + NAD+ <=> trans-Hexadec-2-enoyl-[acp] + NADH + H+ (R04969, EC 1.3.1.9). Catalysed by enoyl-[acyl-carrier protein] reductase I: CUV01_01965, CUV01_13615. Alternatively: Hexadecanoyl-[acp] + NADP+ <=> trans-Hexadec-2-enoyl-[acp] + NADPH + H+ (R04970, EC 1.3.1.10). Catalysed by enoyl-[acyl-carrier protein] reductase I: CUV01_01965, CUV01_13615.

Reaction sequence 2 (genes listed for only part of it)
1) Acetyl-CoA <=> Malonyl-CoA. ATP + Acetyl-CoA + HCO3- <=> ADP + Orthophosphate + Malonyl-CoA (R00742, EC 6.4.1.2). Catalysed by acetyl-CoA carboxylase, biotin carboxylase subunit: accC (CUV01_15610); acetyl-CoA carboxylase carboxyl transferase subunit alpha: CUV01_05395; acetyl-CoA carboxylase carboxyl transferase subunit beta: CUV01_05495; acetyl-CoA carboxylase biotin carboxyl carrier protein: accB (CUV01_15615).
2) Malonyl-CoA => Malonyl-[acyl-carrier protein]. Malonyl-CoA + Acyl-carrier protein <=> CoA + Malonyl-[acyl-carrier protein] (R01626, EC 2.3.1.39). Catalysed by [acyl-carrier-protein] S-malonyltransferase: fabD (CUV01_15135).
3) From the substrate of step 1: Acetyl-CoA => Acetyl-[acyl-carrier protein]. Reaction R01624. No gene is listed for this step.
4) Acetyl-[acyl-carrier protein] + Malonyl-[acyl-carrier protein] => Acetoacetyl-[acp]. Reaction R04355 (CUV01_01960, fabF), as in step 1 of reaction sequence 1.
- Alternative to steps 3-4: Acetyl-CoA + Malonyl-[acyl-carrier protein] => Acetoacetyl-[acp]. Acetyl-CoA + Malonyl-[acyl-carrier protein] <=> Acetoacetyl-[acp] + CoA + CO2 (R10707, EC 2.3.1.180). Catalysed by 3-oxoacyl-[acyl-carrier-protein] synthase III: CUV01_01155.

Further reactions
- Hexadecanoic acid => Palmitoyl-CoA. ATP + Hexadecanoic acid + CoA <=> AMP + Palmitoyl-CoA + Diphosphate (R01280, EC 6.2.1.3). Catalysed by long-chain-fatty-acid---CoA ligase: CUV01_04480, CUV01_05965.
- Acyl-[acyl-carrier protein] + Malonyl-[acyl-carrier protein] => 3-Oxoacyl-[acyl-carrier protein]. Acyl-[acyl-carrier protein] + Malonyl-[acyl-carrier protein] <=> 3-Oxoacyl-[acyl-carrier protein] + CO2 + Acyl-carrier protein (R02768, EC 2.3.1.179, 2.3.1.41). Catalysed by 3-oxoacyl-[acyl-carrier-protein] synthase I: CUV01_01960; 3-oxoacyl-[acyl-carrier-protein] synthase II: fabF.
- 3-Oxoacyl-[acyl-carrier protein] <=> (3R)-3-Hydroxyacyl-[acyl-carrier protein]. (3R)-3-Hydroxyacyl-[acyl-carrier protein] + NADP+ <=> 3-Oxoacyl-[acyl-carrier protein] + NADPH + H+ (R02767, EC 1.1.1.100). Catalysed by 3-oxoacyl-[acyl-carrier protein] reductase: CUV01_03330, CUV01_07720, CUV01_15140, fabG.
- (3R)-3-Hydroxyacyl-[acyl-carrier protein] <=> trans-2,3-Dehydroacyl-[acyl-carrier protein]. (3R)-3-Hydroxyacyl-[acyl-carrier protein] <=> trans-2,3-Dehydroacyl-[acyl-carrier protein] + H2O (R10208, EC 4.2.1.59). Catalysed by 3-hydroxyacyl-[acyl-carrier protein] dehydratase / trans-2-decenoyl-[acyl-carrier protein] isomerase: CUV01_01955; 3-hydroxyacyl-[acyl-carrier-protein] dehydratase: fabZ.
- trans-2,3-Dehydroacyl-[acyl-carrier protein] <=> Acyl-[acyl-carrier protein]. Acyl-[acyl-carrier protein] + NAD+ <=> trans-2,3-Dehydroacyl-[acyl-carrier protein] + NADH + H+ (R01403, EC 1.3.1.9). Catalysed by enoyl-[acyl-carrier protein] reductase I: CUV01_01965, CUV01_13615.
- trans-2,3-Dehydroacyl-[acyl-carrier protein] <=> Acyl-[acyl-carrier protein]. Acyl-[acyl-carrier protein] + NADP+ <=> trans-2,3-Dehydroacyl-[acyl-carrier protein] + NADPH + H+ (R01404, EC 1.3.1.10). Catalysed by enoyl-[acyl-carrier protein] reductase I: CUV01_01965, CUV01_13615.
- Hexadecanoyl-[acp] + Malonyl-[acyl-carrier protein] => 3-Oxostearoyl-[acp]. Hexadecanoyl-[acp] + Malonyl-[acyl-carrier protein] <=> 3-Oxostearoyl-[acp] + Acyl-carrier protein + CO2 (R07762, EC 2.3.1.179, 2.3.1.41). Catalysed by 3-oxoacyl-[acyl-carrier-protein] synthase I: CUV01_01960; 3-oxoacyl-[acyl-carrier-protein] synthase II: fabF.
- 3-Oxostearoyl-[acp] <=> (3R)-3-Hydroxyoctadecanoyl-[acyl-carrier protein]. 3-Oxostearoyl-[acp] + NADPH + H+ <=> (3R)-3-Hydroxyoctadecanoyl-[acyl-carrier protein] + NADP+ (R07763, EC 1.1.1.100). Catalysed by 3-oxoacyl-[acyl-carrier protein] reductase: CUV01_03330, CUV01_07720, CUV01_15140, fabG.
- (3R)-3-Hydroxyoctadecanoyl-[acyl-carrier protein] <=> (2E)-Octadecenoyl-[acp]. (3R)-3-Hydroxyoctadecanoyl-[acyl-carrier protein] <=> (2E)-Octadecenoyl-[acp] + H2O (R07764, EC 2.3.1.-, 4.2.1.-). Catalysed by 3-hydroxyacyl-[acyl-carrier-protein] dehydratase: fabZ.
- (2E)-Octadecenoyl-[acp] <=> Octadecanoyl-[acyl-carrier protein]. (2E)-Octadecenoyl-[acp] + NADH + H+ <=> Octadecanoyl-[acyl-carrier protein] + NAD+ (R07765, EC 1.3.1.9). Catalysed by enoyl-[acyl-carrier protein] reductase I: CUV01_01965, CUV01_13615.
- trans-Dec-2-enoyl-[acp] <=> cis-Dec-3-enoyl-[acp] (R07639, EC 5.3.3.14). Catalysed by 3-hydroxyacyl-[acyl-carrier protein] dehydratase / trans-2-decenoyl-[acyl-carrier protein] isomerase: CUV01_01955.
- Long-chain fatty acid => Long-chain acyl-CoA. ATP + Long-chain fatty acid + CoA <=> AMP + Diphosphate + Long-chain acyl-CoA (R00390, EC 6.2.1.3). Catalysed by long-chain-fatty-acid---CoA ligase: CUV01_04480, CUV01_05965.

Other genes on the map
- CUV01_15145: acyl carrier protein [K02078]
- CUV01_16675: phosphopantetheine-binding protein [K02078]

The pathway described above: Fatty acid biosynthesis - Paracoccus tegillarcae
KEGG pathway paro00061
Class: Metabolism > Lipid metabolism

Modules complete in this genome
- beta-Oxidation, acyl-CoA synthesis (M00086)
- Fatty acid biosynthesis, initiation (M00082)
- Fatty acid biosynthesis, elongation (M00083)
